A KEGG organism pathway
Organism: Bacillus glycinifermentans (Prokaryotes > Bacteria > Bacilli > Bacillus)
Derived from the reference map by orthology, which does not show that the pathway is active here.

## Interactions and regulation (reference wiring, genes placed by orthology)
  BGLY_4513 [dltD] binds BGLY_4515 [dltB].
  dltC binds D-Alanine.

## Genes
  cwlD (BGLY_0162): N-acetylmuramoyl-L-alanine amidase [K01448; EC 3.5.1.28]
  BGLY_0222: N-acetylmuramoyl-L-alanine amidase [K01448; EC 3.5.1.28]
  BGLY_1060: N-acetylmuramoyl-L-alanine amidase [K01448; EC 3.5.1.28]
  cwlM (BGLY_2181): N-acetylmuramoyl-L-alanine amidase CwlM [K01448; EC 3.5.1.28]
  BGLY_3210: N-acetylmuramoyl-L-alanine amidase [K01448; EC 3.5.1.28]
  BGLY_4203: N-acetylmuramoyl-L-alanine amidase [K01448; EC 3.5.1.28]
  dltA (BGLY_4516): D-alanine-poly(phosphoribitol) ligase subunit 1 [K03367; EC 6.1.1.13]
  BGLY_4515: hypothetical protein [K03739]
  BGLY_4513: D-alanine esterase for lipoteichoic acid and wall teichoic acid synthesis [K03740]
  BGLY_1383: membrane bound serine protease Do, quality control protease (heat-shock protein) [K04771; EC 3.4.21.107]
  htrB (BGLY_3876): serine protease [K04771; EC 3.4.21.107]
  dltC (BGLY_4514): D-alanine-poly(phosphoribitol) ligase subunit 2 [K14188; EC 6.1.1.13]
  BGLY_0891: hypothetical protein [K14205; EC 2.3.2.3]

Name of this pathway: Cationic antimicrobial peptide (CAMP) resistance - Bacillus glycinifermentans
KEGG pathway bgy01503
Class: Human Diseases > Drug resistance: antimicrobial

Cationic antimicrobial peptides (CAMPs) play an important role in host defense against microbial infection and are key components of the innate immune response. These are found among all classes of life ranging from prokaryotes to humans. In addition to the natural peptides, thousands of synthetic variants have been produced. CAMPs weaken the integrity of the bacterial inner and outer membranes and subsequently kill bacterial cells. On the other hand, bacteria have developed a number of mechanisms against CAMPs. These resistance mechanisms include decreased affinity to CAMPs by substitution of anionic cell surface constituents with cationic molecules; biosynthesis and crosslinking of cell envelope components; external trapping mechanisms that bind or neutralize the CAMPs by direct secretion of proteins, or the release of CAMPs binding molecules from the host cell surface; membrane efflux pumps; and production of peptidases.
